L-threonine degradation via propanoate pathway in Blautia faecicola

Class: Amino-acid degradation. Proteins placed by automatic annotation (unreviewed entries).

Sub-pathway: propanoate from L-threonine
Step 1 of 4: threonine ammonia-lyase (EC 4.3.1.19). Genes: ETP43_08775 (A0A4Q1RI30)
  L-threonine = 2-oxobutanoate + NH4(+) [RHEA:22108]
